# Ubiquinone and other terpenoid-quinone biosynthesis - Tinamus guttatus (white-throated tinamou)
KEGG pathway tgt00130
Organism: Tinamus guttatus (white-throated tinamou) (Eukaryotes > Animals > Birds > Palaeognathae)
Projected from a reference pathway through KEGG orthologs, so not all of it need apply to this organism.
Only part of this genome's gene assignments is listed here.
Class: Metabolism > Metabolism of cofactors and vitamins

Ubiquinone (UQ), also called coenzyme Q, and plastoquinone (PQ) are electron carriers in oxidative phosphorylation and photosynthesis, respectively. The quinoid nucleus of ubiquinone is derived from the shikimate pathway; 4-hydroxybenzoate is directly formed from chorismate in bacteria, while it can be formed from either chorismate or tyrosine in yeast. The following biosynthesis of terpenoid moiety involves reactions of prenylation, decarboxylation, and three hydroxylations alternating with three methylations. The order of these reactions are somewhat different between bacteria and yeast. Phylloquinone (vitamin K1), menaquinone (vitamin K2), and tocopherol (vitamin E) are fat-soluble vitamins. Phylloquinone is a compound present in all photosynthetic plants serving as a cofactor for photosystem I-mediated electron transport. Menaquinone is an obligatory component of the electron-transfer pathway in bacteria.

Ubiquinone biosynthesis, eukaryotes, 4-hydroxybenzoate + polyprenyl-PP => ubiquinone (module M00128, complete in this genome):
Step 1: 4-Hydroxybenzoate + all-trans-Polyprenyl diphosphate => 4-Hydroxy-3-polyprenylbenzoate. all-trans-Polyprenyl diphosphate + 4-Hydroxybenzoate <=> 4-Hydroxy-3-polyprenylbenzoate + Diphosphate (R05000, EC 2.5.1.39). Catalysed by 4-hydroxybenzoate polyprenyltransferase: COQ2 (104580645).
Step 2: 4-Hydroxy-3-polyprenylbenzoate => 3,4-Dihydroxy-5-polyprenylbenzoate. 4-Hydroxy-3-polyprenylbenzoate + 2 Reduced [2Fe-2S] ferredoxin + Oxygen + 2 H+ <=> 3,4-Dihydroxy-5-polyprenylbenzoate + 2 Oxidized [2Fe-2S] ferredoxin + H2O (R08770, EC 1.14.15.45). Catalysed by 4-hydroxy-3-polyprenylbenzoate 5-hydroxylase / 2-methoxy-6-polyprenylphenol 4-hydroxylase: COQ6 (104579806).
Step 3: 3,4-Dihydroxy-5-polyprenylbenzoate => 3-Methoxy-4-hydroxy-5-polyprenylbenzoate. 3,4-Dihydroxy-5-polyprenylbenzoate + S-Adenosyl-L-methionine <=> 3-Methoxy-4-hydroxy-5-polyprenylbenzoate + S-Adenosyl-L-homocysteine (R08771, EC 2.1.1.114). Catalysed by polyprenyldihydroxybenzoate methyltransferase / 3-demethylubiquinol 3-O-methyltransferase: COQ3 (104566904).
Step 4: 3-Methoxy-4-hydroxy-5-polyprenylbenzoate => 2-Polyprenyl-6-methoxyphenol. 3-Methoxy-4-hydroxy-5-polyprenylbenzoate <=> 2-Polyprenyl-6-methoxyphenol + CO2 (R08772, EC 4.1.1.130). Catalysed by 4-hydroxy-3-methoxy-5-polyprenylbenzoate decarboxylase: COQ4 (104572823).
Step 5: 2-Polyprenyl-6-methoxyphenol => 2-Methoxy-6-all-trans-polyprenyl-1,4-benzoquinol. 2-Polyprenyl-6-methoxyphenol + 2 Reduced [2Fe-2S] ferredoxin + Oxygen + 2 H+ <=> 2-Methoxy-6-all-trans-polyprenyl-1,4-benzoquinol + 2 Oxidized [2Fe-2S] ferredoxin + H2O (R13426, EC 1.14.15.46). Catalysed by 4-hydroxy-3-polyprenylbenzoate 5-hydroxylase / 2-methoxy-6-polyprenylphenol 4-hydroxylase: COQ6.
Step 6: 2-Methoxy-6-all-trans-polyprenyl-1,4-benzoquinol => 5-Methoxy-2-methyl-3-(all-trans-polyprenyl)benzene-1,4-diol. S-Adenosyl-L-methionine + 2-Methoxy-6-all-trans-polyprenyl-1,4-benzoquinol <=> S-Adenosyl-L-homocysteine + 5-Methoxy-2-methyl-3-(all-trans-polyprenyl)benzene-1,4-diol (R09737, EC 2.1.1.201). Catalysed by 2-methoxy-6-polyprenyl-1,4-benzoquinol methylase: COQ5 (104581136).
Step 7: 5-Methoxy-2-methyl-3-(all-trans-polyprenyl)benzene-1,4-diol <=> 2-Polyprenyl-3-methyl-6-methoxy-1,4-benzoquinone. Reaction R13456.
Step 8: 2-Polyprenyl-3-methyl-6-methoxy-1,4-benzoquinone => 2-Polyprenyl-3-methyl-5-hydroxy-6-methoxy-1,4-benzoquinone. 2-Polyprenyl-3-methyl-6-methoxy-1,4-benzoquinone + NADH + Oxygen <=> 2-Polyprenyl-3-methyl-5-hydroxy-6-methoxy-1,4-benzoquinone + NAD+ + H2O (R13408, EC 1.14.13.253). Catalysed by 3-demethoxyubiquinone 3-hydroxylase (NADH): COQ7 (104569468).
Step 9: 2-Polyprenyl-3-methyl-5-hydroxy-6-methoxy-1,4-benzoquinone <=> Ubiquinone. 2-Polyprenyl-3-methyl-5-hydroxy-6-methoxy-1,4-benzoquinone + S-Adenosyl-L-methionine <=> Ubiquinone + S-Adenosyl-L-homocysteine (R08781, EC 2.1.1.64). Catalysed by polyprenyldihydroxybenzoate methyltransferase / 3-demethylubiquinol 3-O-methyltransferase: COQ3.

Further reactions:
5-Methoxy-2-methyl-3-(all-trans-polyprenyl)benzene-1,4-diol => 3-Demethylubiquinol. 5-Methoxy-2-methyl-3-(all-trans-polyprenyl)benzene-1,4-diol + Reduced acceptor + Oxygen <=> 3-Demethylubiquinol + Acceptor + H2O (R12067, EC 1.14.99.60). Catalysed by 3-demethoxyubiquinol 3-hydroxylase: COQ7.
Vitamin K1 epoxide => Phylloquinone. Phylloquinone + Oxidized dithiothreitol + H2O <=> Vitamin K1 epoxide + Dithiothreitol (R03511, EC 1.17.4.4). Catalysed by vitamin-K-epoxide reductase (warfarin-sensitive): VKORC1L1 (104567832).
Links 2-Polyprenyl-3-methyl-6-methoxy-1,4-benzoquinone and 2-Polyprenyl-3-methyl-5-hydroxy-6-methoxy-1,4-benzoquinone. 2-Polyprenyl-3-methyl-6-methoxy-1,4-benzoquinone + Reduced acceptor + Oxygen <=> 2-Polyprenyl-3-methyl-5-hydroxy-6-methoxy-1,4-benzoquinone + Acceptor + H2O (R08775, EC 1.14.13.-). Catalysed by 3-demethoxyubiquinol 3-hydroxylase: COQ7.
2,3-Epoxymenaquinone => Menaquinone. 2,3-Epoxymenaquinone + Dithiothreitol <=> Menaquinone + Oxidized dithiothreitol + H2O (R09992, EC 1.17.4.4). Catalysed by vitamin-K-epoxide reductase (warfarin-sensitive): VKORC1L1.
L-Tyrosine => 3-(4-Hydroxyphenyl)pyruvate. L-Tyrosine + 2-Oxoglutarate <=> 3-(4-Hydroxyphenyl)pyruvate + L-Glutamate (R00734, EC 2.6.1.5). Catalysed by tyrosine aminotransferase: TAT (104569731).
3-(4-Hydroxyphenyl)pyruvate => Homogentisate. 3-(4-Hydroxyphenyl)pyruvate + Oxygen <=> Homogentisate + CO2 (R02521, EC 1.13.11.27). Catalysed by 4-hydroxyphenylpyruvate dioxygenase: HPD (104578301).
2-Hexaprenyl-3-methyl-5-hydroxy-6-methoxy-1,4-benzoquinone => Ubiquinone. 2-Hexaprenyl-3-methyl-5-hydroxy-6-methoxy-1,4-benzoquinone + S-Adenosyl-L-methionine <=> Ubiquinone-6 + S-Adenosyl-L-homocysteine (R02175, EC 2.1.1.64). Catalysed by polyprenyldihydroxybenzoate methyltransferase / 3-demethylubiquinol 3-O-methyltransferase: COQ3.
S-Adenosyl-L-methionine + 3-Demethylubiquinone-9 <=> S-Adenosyl-L-homocysteine + Ubiquinone-9 (R07235, EC 2.1.1.64). Catalysed by polyprenyldihydroxybenzoate methyltransferase / 3-demethylubiquinol 3-O-methyltransferase: COQ3.
2-Polyprenyl-6-methoxyphenol + Oxygen <=> 2-Polyprenyl-6-methoxy-1,4-benzoquinone + H2O (R08773, EC 1.14.13.-). Catalysed by 4-hydroxy-3-polyprenylbenzoate 5-hydroxylase / 2-methoxy-6-polyprenylphenol 4-hydroxylase: COQ6.
2-Polyprenyl-6-methoxy-1,4-benzoquinone + S-Adenosyl-L-methionine <=> 2-Polyprenyl-3-methyl-6-methoxy-1,4-benzoquinone + S-Adenosyl-L-homocysteine (R08774). Catalysed by 2-methoxy-6-polyprenyl-1,4-benzoquinol methylase: COQ5.

Modules complete in this genome:
Ubiquinone biosynthesis, eukaryotes, 4-hydroxybenzoate + polyprenyl-PP => ubiquinone (M00128)
